Organism: Nocardia terpenica. Proteins placed by automatic annotation (unreviewed entries).

Sub-pathway: 2-amino-4-hydroxy-6-hydroxymethyl-7,8-dihydropteridine diphosphate from 7,8-dihydroneopterin triphosphate
Step 3 of 4: dihydroneopterin aldolase (EC 4.1.2.25); 7,8-dihydroneopterin oxygenase (EC 1.13.11.81). Genes: AWN90_12850 (A0A164HQ19)
  7,8-dihydroneopterin = 6-hydroxymethyl-7,8-dihydropterin + glycolaldehyde [RHEA:10540]
  7,8-dihydroneopterin + O2 = 7,8-dihydroxanthopterin + glycolaldehyde + formate + H(+) [RHEA:45332]
Step 4 of 4: 2-amino-4-hydroxy-6-hydroxymethyldihydropteridine diphosphokinase (EC 2.7.6.3). Genes: AWN90_12855 (A0A164HQ36)
  6-hydroxymethyl-7,8-dihydropterin + ATP = (7,8-dihydropterin-6-yl)methyl diphosphate + AMP + H(+) [RHEA:11412]

Sub-pathway: 7,8-dihydrofolate from 2-amino-4-hydroxy-6-hydroxymethyl-7,8-dihydropteridine diphosphate and 4-aminobenzoate
Step 1 of 2: dihydropteroate synthase (EC 2.5.1.15). Genes: AWN90_12845 (A0A164HQ10)
  (7,8-dihydropterin-6-yl)methyl diphosphate + 4-aminobenzoate = 7,8-dihydropteroate + diphosphate [RHEA:19949]

Sub-pathway: 5,6,7,8-tetrahydrofolate from 7,8-dihydrofolate
Step 1 of 1: dihydrofolate reductase (EC 1.5.1.3). Genes: AWN90_39300 (A0A164JQE1)
  (6S)-5,6,7,8-tetrahydrofolate + NADP(+) = 7,8-dihydrofolate + NADPH + H(+) [RHEA:15009]

Not placed at a step:
Other members. Genes: AWN90_03140 (A0A161Z8F3), AWN90_01190 (A0A164KI46)

Pathway: tetrahydrofolate biosynthesis (cofactor biosynthesis) in Nocardia terpenica.
